Pentose phosphate pathway - Leptotrichia wadei
KEGG pathway lwd00030
Organism: Leptotrichia wadei (Prokaryotes > Bacteria > Fusobacteriota > Leptotrichia)
Projected from a reference pathway through KEGG orthologs, so not all of it need apply to this organism.
Only part of this genome's gene assignments is listed here.
Class: Metabolism > Carbohydrate metabolism

[Pentose phosphate pathway, non-oxidative phase, fructose-6P => ribose-5P (module M00007, complete in this genome)]
1) D-Fructose 6-phosphate + D-Glyceraldehyde 3-phosphate <=> D-Erythrose 4-phosphate + D-Xylulose 5-phosphate (R01067, EC 2.2.1.1). Catalysed by transketolase: JCM16777_1503, JCM16777_1504, JCM16777_1831, tkt (JCM16777_1832).
2) D-Erythrose 4-phosphate + D-Fructose 6-phosphate <=> Sedoheptulose 7-phosphate + D-Glyceraldehyde 3-phosphate. Sedoheptulose 7-phosphate + D-Glyceraldehyde 3-phosphate <=> D-Erythrose 4-phosphate + D-Fructose 6-phosphate (R08575, EC 2.2.1.2). Catalysed by transaldolase: JCM16777_2088.
3) Sedoheptulose 7-phosphate + D-Glyceraldehyde 3-phosphate <=> D-Ribose 5-phosphate + D-Xylulose 5-phosphate (R01641, EC 2.2.1.1). Catalysed by transketolase: JCM16777_1503, JCM16777_1504, JCM16777_1831, tkt.
4) D-Xylulose 5-phosphate <=> D-Ribulose 5-phosphate. D-Ribulose 5-phosphate <=> D-Xylulose 5-phosphate (R01529, EC 5.1.3.1). Catalysed by ribulose-phosphate 3-epimerase: JCM16777_0291.
5) D-Ribulose 5-phosphate <=> D-Ribose 5-phosphate. D-Ribose 5-phosphate <=> D-Ribulose 5-phosphate (R01056, EC 5.3.1.6). Catalysed by ribose 5-phosphate isomerase B: JCM16777_0803, rpiB2 (JCM16777_1209).

[Pentose phosphate pathway (Pentose phosphate cycle) (module M00004, partly present)]
1) beta-D-Glucose 6-phosphate => D-Glucono-1,5-lactone 6-phosphate. Reaction R02736 or R10907.
2) D-Glucono-1,5-lactone 6-phosphate => 6-Phospho-D-gluconate. Reaction R02035.
3) 6-Phospho-D-gluconate => D-Ribulose 5-phosphate. Reaction R01528 or R10221.
4) D-Ribulose 5-phosphate <=> D-Xylulose 5-phosphate. Reaction R01529 (JCM16777_0291), as in step 4 of module M00007.
5) From the product of step 3: D-Ribulose 5-phosphate <=> D-Ribose 5-phosphate. Reaction R01056 (JCM16777_0803, rpiB2), as in step 5 of module M00007.
6) D-Ribose 5-phosphate + D-Xylulose 5-phosphate <=> Sedoheptulose 7-phosphate + D-Glyceraldehyde 3-phosphate. Reaction R01641 (JCM16777_1503, JCM16777_1504, JCM16777_1831, tkt), as in step 3 of module M00007.
7) Sedoheptulose 7-phosphate + D-Glyceraldehyde 3-phosphate <=> D-Erythrose 4-phosphate + D-Fructose 6-phosphate. Reaction R08575 (JCM16777_2088), as in step 2 of module M00007.
8) D-Erythrose 4-phosphate + D-Xylulose 5-phosphate <=> D-Fructose 6-phosphate + D-Glyceraldehyde 3-phosphate. Reaction R01067 (JCM16777_1503, JCM16777_1504, JCM16777_1831, tkt), as in step 1 of module M00007.
9) D-Fructose 6-phosphate <=> alpha-D-Glucose 6-phosphate. alpha-D-Glucose 6-phosphate <=> D-Fructose 6-phosphate (R13199, EC 5.3.1.9). Catalysed by glucose-6-phosphate isomerase: pgi (JCM16777_2053).
10) alpha-D-Glucose 6-phosphate <=> beta-D-Glucose 6-phosphate (R02739, EC 5.3.1.9). Catalysed by glucose-6-phosphate isomerase: pgi.

[Formaldehyde assimilation, ribulose monophosphate pathway (module M00345, partly present)]
1) D-Ribulose 5-phosphate + Formaldehyde <=> D-arabino-Hex-3-ulose 6-phosphate. Reaction R05338.
2) D-arabino-Hex-3-ulose 6-phosphate <=> D-Fructose 6-phosphate. Reaction R05339.
3) D-Fructose 6-phosphate => D-Fructose 1,6-bisphosphate. ATP + D-Fructose 6-phosphate <=> ADP + D-Fructose 1,6-bisphosphate (R00756, EC 2.7.1.11). Catalysed by 6-phosphofructokinase 1: JCM16777_0766.
4) D-Fructose 1,6-bisphosphate <=> D-Glyceraldehyde 3-phosphate. D-Fructose 1,6-bisphosphate <=> Glycerone phosphate + D-Glyceraldehyde 3-phosphate (R01068, EC 4.1.2.13). Catalysed by fructose-bisphosphate aldolase, class I: fda (JCM16777_1686); fructose-bisphosphate aldolase, class II: JCM16777_1873.

[Further reactions]
  D-Ribose 5-phosphate <=> 5-Phospho-alpha-D-ribose 1-diphosphate. ATP + D-Ribose 5-phosphate <=> AMP + 5-Phospho-alpha-D-ribose 1-diphosphate (R01049, EC 2.7.6.1). Catalysed by ribose-phosphate pyrophosphokinase: JCM16777_0357.
  D-Glyceraldehyde 3-phosphate => 3-Phospho-D-glycerate. D-Glyceraldehyde 3-phosphate + NADP+ + H2O <=> 3-Phospho-D-glycerate + NADPH + H+ (R01058, EC 1.2.1.9). Catalysed by glyceraldehyde-3-phosphate dehydrogenase (NADP+): JCM16777_0276.
  alpha-D-Glucose 6-phosphate <=> beta-D-Fructose 6-phosphate (R02740, EC 5.3.1.9). Catalysed by glucose-6-phosphate isomerase: pgi.
  alpha-D-Ribose 1-phosphate <=> D-Ribose 5-phosphate (R01057, EC 5.4.2.2, 5.4.2.7). Catalysed by phosphoglucomutase: JCM16777_1918; phosphopentomutase: deoB (JCM16777_1266).
  2-Deoxy-D-ribose 1-phosphate <=> 2-Deoxy-D-ribose 5-phosphate (R02749, EC 5.4.2.7). Catalysed by phosphopentomutase: deoB.
  2-Deoxy-D-ribose 5-phosphate <=> D-Glyceraldehyde 3-phosphate. 2-Deoxy-D-ribose 5-phosphate <=> D-Glyceraldehyde 3-phosphate + Acetaldehyde (R01066, EC 4.1.2.4). Catalysed by deoxyribose-phosphate aldolase: deoC (JCM16777_1280), JCM16777_2089.

[Modules complete in this genome]
  PRPP biosynthesis, ribose-5P => PRPP (M00005)
  Pentose phosphate pathway, non-oxidative phase, fructose-6P => ribose-5P (M00007)
